# RNA biosynthesis > RNA polymerase II-dependent transcription > transcription elongation > ELONGATOR transcription elongation complex > component ELP3

Organism: Manihot esculenta
Source: MapMan bin assignment (MapMan store resource 540)

Genes assigned to this bin (2):
- LOC110630795 (elongator complex protein 3)
- LOC110617793 (elongator complex protein 3)

Identifier: 15.3.5.2.3
Parent bin: RNA biosynthesis > RNA polymerase II-dependent transcription > transcription elongation > ELONGATOR transcription elongation complex
